Dimethylallyl diphosphate biosynthesis in Phyllostomus discolor

Class: Isoprenoid biosynthesis. Proteins placed by automatic annotation (unreviewed entries).

Sub-pathway: dimethylallyl diphosphate from isopentenyl diphosphate
Step 1 of 1: isopentenyl-diphosphate Delta-isomerase (EC 5.3.3.2). Genes: LOC114491618 (A0A6J2L1E6)
  isopentenyl diphosphate = dimethylallyl diphosphate [RHEA:23284]
